Peptidoglycan biosynthesis in Polaribacter aestuariivivens

Class: Cell wall biogenesis. Proteins placed by automatic annotation (unreviewed entries).

Member: D-alanine--D-alanine ligase (EC 6.3.2.4). Genes: ddl (FDT66_00720, A0A5S3N9S1)
  2 D-alanine + ATP = D-alanyl-D-alanine + ADP + phosphate + H(+) [RHEA:11224]
Member: UDP-N-acetylmuramate dehydrogenase (EC 1.3.1.98). Genes: murB (FDT66_13100, A0A5S3N7H7)
  UDP-N-acetyl-alpha-D-muramate + NADP(+) = UDP-N-acetyl-3-O-(1-carboxyvinyl)-alpha-D-glucosamine + NADPH + H(+) [RHEA:12248]
Member: glutamate racemase (EC 5.1.1.3). Genes: murI (FDT66_01360, A0A5S3NA23)
  L-glutamate = D-glutamate [RHEA:12813]
Member: UDP-N-acetylmuramoyl-L-alanine--D-glutamate ligase (EC 6.3.2.9). Genes: murD (FDT66_01705, A0A5S3NAG3)
  UDP-N-acetyl-alpha-D-muramoyl-L-alanine + D-glutamate + ATP = UDP-N-acetyl-alpha-D-muramoyl-L-alanyl-D-glutamate + ADP + phosphate + H(+) [RHEA:16429]
Member: UDP-N-acetylglucosamine 1-carboxyvinyltransferase (EC 2.5.1.7). Genes: murA (FDT66_03875, A0A5S3N7J8)
  phosphoenolpyruvate + UDP-N-acetyl-alpha-D-glucosamine = UDP-N-acetyl-3-O-(1-carboxyvinyl)-alpha-D-glucosamine + phosphate [RHEA:18681]
Member: UDP-N-acetylmuramate--L-alanine ligase (EC 6.3.2.8). Genes: murC (FDT66_01690, A0A5S3NAQ2)
  UDP-N-acetyl-alpha-D-muramate + L-alanine + ATP = UDP-N-acetyl-alpha-D-muramoyl-L-alanine + ADP + phosphate + H(+) [RHEA:23372]
Member: UDP-N-acetylmuramoyl-L-alanyl-D-glutamate--2,6-diaminopimelate ligase (EC 6.3.2.13). Genes: murE (FDT66_01715, A0A5S3NAR9)
  UDP-N-acetyl-alpha-D-muramoyl-L-alanyl-D-glutamate + meso-2,6-diaminopimelate + ATP = UDP-N-acetyl-alpha-D-muramoyl-L-alanyl-gamma-D-glutamyl-meso-2,6-diaminopimelate + ADP + phosphate + H(+) [RHEA:23676]
Member: UDP-N-acetylmuramoyl-tripeptide--D-alanyl-D-alanine ligase (EC 6.3.2.10). Genes: murF (FDT66_12160, A0A5S3N1J9)
  D-alanyl-D-alanine + UDP-N-acetyl-alpha-D-muramoyl-L-alanyl-gamma-D-glutamyl-meso-2,6-diaminopimelate + ATP = UDP-N-acetyl-alpha-D-muramoyl-L-alanyl-gamma-D-glutamyl-meso-2,6-diaminopimeloyl-D-alanyl-D-alanine + ADP + phosphate + H(+) [RHEA:28374]
Member: phospho-N-acetylmuramoyl-pentapeptide-transferase (EC 2.7.8.13). Genes: mraY (FDT66_01710, A0A5S3NFH6)
  UDP-N-acetyl-alpha-D-muramoyl-L-alanyl-gamma-D-glutamyl-meso-2,6-diaminopimeloyl-D-alanyl-D-alanine + di-trans,octa-cis-undecaprenyl phosphate = di-trans,octa-cis-undecaprenyl diphospho-N-acetyl-alpha-D-muramoyl-L-alanyl-D-glutamyl-meso-2,6-diaminopimeloyl-D-alanyl-D-alanine + UMP [RHEA:28386]
Member: undecaprenyldiphospho-muramoylpentapeptide beta-N-acetylglucosaminyltransferase (EC 2.4.1.227). Genes: murG (FDT66_01695, A0A5S3NAH8)
  di-trans,octa-cis-undecaprenyl diphospho-N-acetyl-alpha-D-muramoyl-L-alanyl-D-glutamyl-meso-2,6-diaminopimeloyl-D-alanyl-D-alanine + UDP-N-acetyl-alpha-D-glucosamine = di-trans,octa-cis-undecaprenyl diphospho-[N-acetyl-alpha-D-glucosaminyl-(1->4)]-N-acetyl-alpha-D-muramoyl-L-alanyl-D-glutamyl-meso-2,6-diaminopimeloyl-D-alanyl-D-alanine + UDP + H(+) [RHEA:31227]
